Organism: Physcomitrium patens
Source: MapMan bin assignment (MapMan store resource 542)

Component TRAPPC1/BET5 (1):
pp3c12_8100v3.1

Component TRAPPC2/TRS20 (1):
pp3c14_6180v3.1

Component TRAPPC3/BET3 (2):
pp3c2_32190v3.1, pp3c6_29730v3.1

Component TRAPPC4/TRS23 (2):
pp3c9_17970v3.1, pp3c15_20530v3.1

Component TRAPPC5/TRS31 (2):
pp3c19_5830v3.1 pp3c22_3220v3.1

Component TRAPPC6/TRS33 (2):
pp3c13_13330v3.1, pp3c4_10030v3.1

MapMan bin: Vesicle trafficking > anterograde trafficking > vesicle tethering > TRAPP-I tethering complex
Identifier: 22.1.3.1
Parent bin: Vesicle trafficking > anterograde trafficking > vesicle tethering
Child terms with annotated genes: Vesicle trafficking > anterograde trafficking > vesicle tethering > TRAPP-I tethering complex > component TRAPPC1/BET5 (1); Vesicle trafficking > anterograde trafficking > vesicle tethering > TRAPP-I tethering complex > component TRAPPC2/TRS20 (1); Vesicle trafficking > anterograde trafficking > vesicle tethering > TRAPP-I tethering complex > component TRAPPC3/BET3 (2); Vesicle trafficking > anterograde trafficking > vesicle tethering > TRAPP-I tethering complex > component TRAPPC4/TRS23 (2); Vesicle trafficking > anterograde trafficking > vesicle tethering > TRAPP-I tethering complex > component TRAPPC5/TRS31 (2); Vesicle trafficking > anterograde trafficking > vesicle tethering > TRAPP-I tethering complex > component TRAPPC6/TRS33 (2)
